Cell wall organisation > cell wall proteins > hydroxyproline-rich glycoprotein activities > extensin activities
Chenopodium quinoa, MapMan bin assignment (MapMan store resource 546)

Identifier: 21.4.1.3
Parent bin: Cell wall organisation > cell wall proteins > hydroxyproline-rich glycoprotein activities
Child terms with annotated genes: Cell wall organisation > cell wall proteins > hydroxyproline-rich glycoprotein activities > extensin activities > LRR-domain extensin (11); Cell wall organisation > cell wall proteins > hydroxyproline-rich glycoprotein activities > extensin activities > extensin glycosylation (15)

Cell wall organisation > cell wall proteins > hydroxyproline-rich glycoprotein activities > extensin activities > LRR-domain extensin (11):
- aur62021524-ra
- aur62016647-ra
- aur62033641-ra
- aur62033644-ra
- aur62020629-ra
- aur62038888-ra
- aur62038754-ra
- aur62034738-ra
- aur62011013-ra
- aur62011412-ra
- aur62038970-ra

Cell wall organisation > cell wall proteins > hydroxyproline-rich glycoprotein activities > extensin activities > extensin glycosylation (15):
aur62000191-ra, aur62006541-ra, aur62010484-ra, aur62012443-ra, aur62018238-ra, aur62024400-ra, aur62025994-ra, aur62026855-ra, aur62030410-ra, aur62031567-ra, aur62032643-ra, aur62037765-ra, aur62041249-ra, aur62041937-ra, aur62042843-ra
